Pathway: Bacterial chemotaxis - Hartmannibacter diazotrophicus
KEGG pathway hdi02030
Organism: Hartmannibacter diazotrophicus (Prokaryotes > Bacteria > Alphaproteobacteria > Hartmannibacter)
Projected from a reference pathway through KEGG orthologs, so not all of it need apply to this organism.
Class: Cellular Processes > Cell motility

[Interactions and regulation (reference wiring, genes placed by orthology)]
cheA_1/cheA_2/cheA_3 activates cheY_1 group (cheY_1, cheY_2, cheY_5, cheY_6, cheY_7) and cheB3/cheB_1/cheB_2 by phosphorylation.
cheB3/cheB_1/cheB_2 activates and inhibits bdlA_1 group (bdlA_1, tsr, trg_1, trg_2, mcp4_1, hemAT, mcp4_2, mcp3, mcp4_3, mcpB, mcp4_4, mcp4_5, mcp4_6, mcp4_7, mcp4_8, mcp4_9, mcp4_10, yoaH, mcp4_11, mcpC, mcp4_12, tap, mcp4_13, mcp1_2) by demethylation.
bdlA_1 group activates the complex of cheW_1 group (cheW_1, cheW_2, cheW_3, cheW_4) + cheA_1/cheA_2/cheA_3.
cheY_1 group acts indirectly on the complex of fliN_1/fliN_2 + fliM + fliG.
The complex of fliN_1/fliN_2 + fliM + fliG acts indirectly on the complex of pomA + motB_2.
cheD activates bdlA_1 group.
cheR_1/cheR_2/cheR_3 activates and inhibits bdlA_1 group by methylation.
cheZ1/cheZ2 inhibits cheY_1 group by dephosphorylation.
fliN_1/fliN_2 inhibits cheY_1 group by dephosphorylation.
D-Ribose activates rbsB_1 group (rbsB_1, ytfQ_2, rbsB_3, rbsB_4, rbsB_5, rbsB_6, rbsB_7).
Dipeptide activates dppA_1.

[Genes]
bdlA_1 (HDIA_0263): Chemotaxis regulator BdlA [K03406]
tsr (HDIA_0309): Serine chemoreceptor protein [K03406]
trg_1 (HDIA_0439): Ribose and galactose chemoreceptor protein [K03406]
trg_2 (HDIA_0440): Ribose and galactose chemoreceptor protein [K03406]
mcp4_1 (HDIA_0647): Methyl-accepting chemotaxis protein 4 [K03406]
hemAT (HDIA_0954): Heme-based aerotactic transducer HemAT [K03406]
mcp4_2 (HDIA_0972): Methyl-accepting chemotaxis protein 4 [K03406]
mcp3 (HDIA_1284): Methyl-accepting chemotaxis protein 3 [K03406]
mcp4_3 (HDIA_1744): Methyl-accepting chemotaxis protein 4 [K03406]
mcpB (HDIA_1824): Methyl-accepting chemotaxis protein [K03406]
mcp4_4 (HDIA_2429): Methyl-accepting chemotaxis protein 4 [K03406]
mcp4_5 (HDIA_2493): Methyl-accepting chemotaxis protein 4 [K03406]
mcp4_6 (HDIA_2816): Methyl-accepting chemotaxis protein 4 [K03406]
mcp4_7 (HDIA_3035): Methyl-accepting chemotaxis protein 4 [K03406]
mcp4_8 (HDIA_3508): Methyl-accepting chemotaxis protein 4 [K03406]
mcp4_9 (HDIA_3544): Methyl-accepting chemotaxis protein 4 [K03406]
mcp4_10 (HDIA_3588): Methyl-accepting chemotaxis protein 4 [K03406]
yoaH (HDIA_3949): putative methyl-accepting chemotaxis protein YoaH [K03406]
mcp4_11 (HDIA_3964): Methyl-accepting chemotaxis protein 4 [K03406]
mcpC (HDIA_4053): Methyl-accepting chemotaxis protein McpC [K03406]
mcp4_12 (HDIA_4164): Methyl-accepting chemotaxis protein 4 [K03406]
tap (HDIA_4717): Dipeptide chemoreceptor protein [K03406]
mcp4_13 (HDIA_4721): Methyl-accepting chemotaxis protein 4 [K03406]
mcp1_2 (HDIA_P0062): Methyl-accepting chemotaxis protein 1 [K03406]
rbsB_1 (HDIA_0858): D-ribose-binding periplasmic protein precursor [K10439]
ytfQ_2 (HDIA_1741): ABC transporter periplasmic-binding protein YtfQ precursor [K10439]
rbsB_3 (HDIA_1787): D-ribose-binding periplasmic protein precursor [K10439]
rbsB_4 (HDIA_2159): D-ribose-binding periplasmic protein precursor [K10439]
rbsB_5 (HDIA_3118): D-ribose-binding periplasmic protein precursor [K10439]
rbsB_6 (HDIA_3746): D-ribose-binding periplasmic protein precursor [K10439]
rbsB_7 (HDIA_3747): D-ribose-binding periplasmic protein precursor [K10439]
dppA_1 (HDIA_2745): Dipeptide-binding protein [K12368]
cheA_1 (HDIA_0437): Chemotaxis protein CheA [K03407; EC 2.7.13.3]
cheA_2 (HDIA_3549): Chemotaxis protein CheA [K03407; EC 2.7.13.3]
cheA_3 (HDIA_4715): Chemotaxis protein CheA [K03407; EC 2.7.13.3]
cheW_1 (HDIA_0438): Chemotaxis protein CheW [K03408]
cheW_2 (HDIA_0441): Chemotaxis protein CheW [K03408]
cheW_3 (HDIA_3548): Coupling protein CheW [K03408]
cheW_4 (HDIA_4716): Chemotaxis protein CheW [K03408]
cheY_1 (HDIA_0436): Chemotaxis protein CheY [K03413]
cheY_2 (HDIA_1084): Chemotaxis protein CheY [K03413]
cheY_5 (HDIA_3547): Chemotaxis protein CheY [K03413]
cheY_6 (HDIA_4714): cheY-like chemotaxis protein [K03413]
cheY_7 (HDIA_4755): Chemotaxis protein CheY [K03413]
cheZ1 (HDIA_1063): chemotaxis regulator CheZ [K03414]
cheZ2 (HDIA_1085): chemotaxis regulator CheZ [K03414]
cheB3 (HDIA_0443): Chemotaxis response regulator protein-glutamate methylesterase of group 3 operon [K03412; EC 3.1.1.61, 3.5.1.44]
cheB_1 (HDIA_3546): Chemotaxis response regulator protein-glutamate methylesterase [K03412; EC 3.1.1.61, 3.5.1.44]
cheB_2 (HDIA_4720): Chemotaxis response regulator protein-glutamate methylesterase [K03412; EC 3.1.1.61, 3.5.1.44]
cheD (HDIA_4719): Chemoreceptor glutamine deamidase CheD [K03411; EC 3.5.1.44]
cheR_1 (HDIA_0442): Chemotaxis protein methyltransferase [K00575; EC 2.1.1.80]
cheR_2 (HDIA_3545): Chemotaxis protein methyltransferase [K00575; EC 2.1.1.80]
cheR_3 (HDIA_4718): Chemotaxis protein methyltransferase [K00575; EC 2.1.1.80]
fliG (HDIA_4174): Flagellar motor switch protein FliG [K02410]
fliM (HDIA_2672): Flagellar motor switch protein FliM [K02416]
fliN_1 (HDIA_2911): Flagellar motor switch protein FliN [K02417]
fliN_2 (HDIA_4176): Flagellar motor switch protein FliN [K02417]
pomA (HDIA_4081): Chemotaxis protein PomA [K02556]
motB_2 (HDIA_4080): Chemotaxis protein MotB [K02557]
